Tetrahydrofolate interconversion in Roseateles puraquae

Class: One-carbon metabolism. Proteins placed by automatic annotation (unreviewed entries).

Member: glycine hydroxymethyltransferase (EC 2.1.2.1). Genes: glyA (CDO81_25245, A0A254N8C9)
  (6R)-5,10-methylene-5,6,7,8-tetrahydrofolate + glycine + H2O = (6S)-5,6,7,8-tetrahydrofolate + L-serine [RHEA:15481]
Member: methylenetetrahydrofolate reductase (NADH) (EC 1.5.1.54); methylenetetrahydrofolate reductase [NAD(P)H] (EC 1.5.1.20). Genes: metF (CDO81_21055, A0A254N1Z4)
  (6S)-5-methyl-5,6,7,8-tetrahydrofolate + NAD(+) = (6R)-5,10-methylene-5,6,7,8-tetrahydrofolate + NADH + H(+) [RHEA:19821]
Member: methenyltetrahydrofolate cyclohydrolase (EC 3.5.4.9); methylenetetrahydrofolate dehydrogenase (NADP(+)) (EC 1.5.1.5). Genes: folD (CDO81_12175, A0A254NC51)
  (6R)-5,10-methenyltetrahydrofolate + H2O = (6R)-10-formyltetrahydrofolate + H(+) [RHEA:23700]
  (6R)-5,10-methylene-5,6,7,8-tetrahydrofolate + NADP(+) = (6R)-5,10-methenyltetrahydrofolate + NADPH [RHEA:22812]
